1,6-anhydro-N-acetylmuramate degradation in Sphingomonas aerolata

Class: Amino-sugar metabolism. Proteins placed by automatic annotation (unreviewed entries).

Member: anhydro-N-acetylmuramic acid kinase (EC 2.7.1.170). Genes: anmK (C8J24_2635, A0A2T4YLZ1)
  1,6-anhydro-N-acetyl-beta-muramate + ATP + H2O = N-acetyl-D-muramate 6-phosphate + ADP + H(+) [RHEA:24952]
